Organism: Oropetium thomaeum
Source: MapMan bin assignment (PLAZA 5.0)

Genes assigned to this bin (1):
- Ot_Chr2_gn32732

MapMan bin: Lipid metabolism > lipid degradation > fatty acid degradation > peroxisomal long-chain acyl-CoA synthetase (LACS6/7)
Identifier: 5.7.3.1
Parent bin: Lipid metabolism > lipid degradation > fatty acid degradation
